Organism: Aquilegia coerulea
Source: AcoeruleaCyc enzyme list, placed on PMN pathways by enzyme name (computationally predicted pathway/genome database)

Reaction steps:
1. S-adenosyl-L-methionine + uroporphyrinogen-III => H+ + S-adenosyl-L-homocysteine + precorrin-1 (EC 2.1.1.107)
   enzyme: S-adenosyl-L-methionine:uroporphyrinogen-III C-methyltransferase, encoded by Aqcoe2G006300
2. S-adenosyl-L-methionine + precorrin-1 => S-adenosyl-L-homocysteine + precorrin-2 (EC 2.1.1.107)
   enzyme: S-adenosyl-L-methionine:precorrin-1 C-methyltransferase, encoded by Aqcoe2G006300
3. precorrin-2 + NAD+ => 2 H+ + sirohydrochlorin + NADH (EC 1.3.1.76)
   no enzyme is linked to this step in the database
4. sirohydrochlorin + Fe2+ => 2 H+ + siroheme (EC 4.99.1.4)
   enzyme: sirohydrochlorin ferrochelatase, encoded by Aqcoe3G278100, Aqcoe3G387400

Genes (3): Aqcoe2G006300, Aqcoe3G278100, Aqcoe3G387400

Pathway name: siroheme biosynthesis

Identifier: PWY-5194
Pathway class: Porphyrin Compound Biosynthesis
Linked pathways: uroporphyrinogen-III -> tetrapyrrole biosynthesis I (from glutamate)
Evidence in the reference record: experimental

Summary (from the reference record of this pathway):
General background: Siroheme is an iron-containing isobacteriochlorin, a modified tetrapyrrole similar in structure to both heme and chlorophyll that was discovered in 1973 [PMID 4583265]. Siroheme is covalently coupled to an iron-sulfur cluster ([FeS]) to form an electronically integrated metallo-cofactor for delivering electrons to substrate. Siroheme biosynthesis starts by the same route as other tetrapyrroles (see tetrapyrrole biosynthesis I (from glutamate)) and branches out on the intermediate uroporphyrinogen-III. Methylation of uroporphyrinogen-III directs it toward siroheme biosynthesis (this pathway), a heme-like prosthetic group that is found in only two but indispensable plant enzymes, sulfite and nitrite reductases [PMID 9006913]. On the other side decarboxylation of uroporphyrinogen-III results in chlorophyllide a biosynthesis I (aerobic, light-dependent) [PMID 14633982] and/or heme biosynthesis II (anaerobic) [PMID 17416636]. About the pathway: For siroheme synthesis, methylation occurs at positions 2 and 7, forming dihydrosirohydrochlorin (also known as precorrin-2) [PMID 8953249] [PMID 9006913]. The enzyme that catalyzes this reaction(s), uroporphyrin III methyltransferase, requires S-adenosyl-L-methionine as a methyl donor, and has been located in the chloroplast which coincides with the localization of other tetrapyrrole biosynthetic enzymes as well as sulfite and nitrite reductase, for which siroheme constitutes a prosthetic group. For instance, through nitrate metabolism many diverse responses at the mRNA level in Arabidopsis thaliana have been demonstrated to occur that involve various enzymes of essential metabolic and signaling pathways [PMID 10948265]. In contrast to the trifunctional counterpart enzyme in bacteria the corresponding steps in plants are catalyzed by single enzymes [PMID 9006913]. The second step of the three step pathway to siroheme, the oxidation of precorrin-2 to sirohydrochlorin is catalyzed by precorrin-2 dehydrogenase, an enzyme that has not yet been characterized in plants. The final step, the chalation of ferrous iron to sirohydrochlorin forming siroheme is catalyzed by sirohydrochlorin ferrochelatase possessing an integral Fe-S center which has been discussed as indication to the close association with the metabolism of sulfur and iron [PMID 15545265].
